IMP biosynthesis via de novo pathway in Nocardia coubleae

Class: Purine metabolism. Proteins placed by automatic annotation (unreviewed entries).

Sub-pathway: IMP from 5-formamido-1-(5-phospho-D-ribosyl)imidazole-4-carboxamide
Step 1 of 1: IMP cyclohydrolase (EC 3.5.4.10); phosphoribosylaminoimidazolecarboxamide formyltransferase (EC 2.1.2.3). Genes: purH (HGA10_28860, A0A846WF94)
  IMP + H2O = 5-formamido-1-(5-phospho-D-ribosyl)imidazole-4-carboxamide [RHEA:18445]
  (6R)-10-formyltetrahydrofolate + 5-amino-1-(5-phospho-beta-D-ribosyl)imidazole-4-carboxamide = 5-formamido-1-(5-phospho-D-ribosyl)imidazole-4-carboxamide + (6S)-5,6,7,8-tetrahydrofolate [RHEA:22192]

Sub-pathway: N(1)-(5-phospho-D-ribosyl)glycinamide from 5-phospho-alpha-D-ribose 1-diphosphate
Step 1 of 2: amidophosphoribosyltransferase (EC 2.4.2.14). Genes: purF (HGA10_16820, A0A846W6N2)
  5-phospho-beta-D-ribosylamine + L-glutamate + diphosphate = 5-phospho-alpha-D-ribose 1-diphosphate + L-glutamine + H2O [RHEA:14905]
Step 2 of 2: phosphoribosylamine--glycine ligase (EC 6.3.4.13). Genes: purD (HGA10_16955, A0A846W6M8)
  5-phospho-beta-D-ribosylamine + glycine + ATP = N(1)-(5-phospho-beta-D-ribosyl)glycinamide + ADP + phosphate + H(+) [RHEA:17453]

Sub-pathway: N(2)-formyl-N(1)-(5-phospho-D-ribosyl)glycinamide from N(1)-(5-phospho-D-ribosyl)glycinamide (10-formyl THF route)
Step 1 of 1: phosphoribosylglycinamide formyltransferase 1 (EC 2.1.2.2). Genes: purN (HGA10_28865, A0A846WDA7)
  N(1)-(5-phospho-beta-D-ribosyl)glycinamide + (6R)-10-formyltetrahydrofolate = N(2)-formyl-N(1)-(5-phospho-beta-D-ribosyl)glycinamide + (6S)-5,6,7,8-tetrahydrofolate + H(+) [RHEA:15053]

Sub-pathway: 5-amino-1-(5-phospho-D-ribosyl)imidazole from N(2)-formyl-N(1)-(5-phospho-D-ribosyl)glycinamide
Step 1 of 2: phosphoribosylformylglycinamidine synthase (EC 6.3.5.3). Genes: purL (HGA10_16855, A0A846W6L2), purS (HGA10_16885, A0A846W790)
  N(2)-formyl-N(1)-(5-phospho-beta-D-ribosyl)glycinamide + L-glutamine + ATP + H2O = 2-formamido-N(1)-(5-O-phospho-beta-D-ribosyl)acetamidine + L-glutamate + ADP + phosphate + H(+) [RHEA:17129]
Step 1 of 2: phosphoribosylformylglycinamidine synthase (EC 6.3.5.3); glutaminase (EC 3.5.1.2). Genes: purQ (HGA10_16880, A0A846W8F7)
  N(2)-formyl-N(1)-(5-phospho-beta-D-ribosyl)glycinamide + L-glutamine + ATP + H2O = 2-formamido-N(1)-(5-O-phospho-beta-D-ribosyl)acetamidine + L-glutamate + ADP + phosphate + H(+) [RHEA:17129]
  L-glutamine + H2O = L-glutamate + NH4(+) [RHEA:15889]
Step 2 of 2: phosphoribosylformylglycinamidine cyclo-ligase (EC 6.3.3.1). Genes: purM (HGA10_16785, A0A846W767)
  2-formamido-N(1)-(5-O-phospho-beta-D-ribosyl)acetamidine + ATP = 5-amino-1-(5-phospho-beta-D-ribosyl)imidazole + ADP + phosphate + H(+) [RHEA:23032]

Sub-pathway: 5-amino-1-(5-phospho-D-ribosyl)imidazole-4-carboxylate from 5-amino-1-(5-phospho-D-ribosyl)imidazole (N5-CAIR route)
Step 1 of 2: 5-(carboxyamino)imidazole ribonucleotide synthase (EC 6.3.4.18). Genes: purK (HGA10_25660, A0A846WEL0)
  5-amino-1-(5-phospho-beta-D-ribosyl)imidazole + hydrogencarbonate + ATP = 5-carboxyamino-1-(5-phospho-D-ribosyl)imidazole + ADP + phosphate + 2 H(+) [RHEA:19317]
Step 2 of 2: 5-(carboxyamino)imidazole ribonucleotide mutase (EC 5.4.99.18). Genes: purE (HGA10_25665, A0A846WB51)
  5-carboxyamino-1-(5-phospho-D-ribosyl)imidazole + H(+) = 5-amino-1-(5-phospho-D-ribosyl)imidazole-4-carboxylate [RHEA:13193]

Sub-pathway: 5-amino-1-(5-phospho-D-ribosyl)imidazole-4-carboxamide from 5-amino-1-(5-phospho-D-ribosyl)imidazole-4-carboxylate
Step 1 of 2: phosphoribosylaminoimidazolesuccinocarboxamide synthase (EC 6.3.2.6). Genes: purC (HGA10_23770, A0A846WDE0)
  5-amino-1-(5-phospho-D-ribosyl)imidazole-4-carboxylate + L-aspartate + ATP = (2S)-2-[5-amino-1-(5-phospho-beta-D-ribosyl)imidazole-4-carboxamido]succinate + ADP + phosphate + 2 H(+) [RHEA:22628]
Step 2 of 2: adenylosuccinate lyase (EC 4.3.2.2). Genes: HGA10_16935 (A0A846W7A0)
  (2S)-2-[5-amino-1-(5-phospho-beta-D-ribosyl)imidazole-4-carboxamido]succinate = 5-amino-1-(5-phospho-beta-D-ribosyl)imidazole-4-carboxamide + fumarate [RHEA:23920]
  N(6)-(1,2-dicarboxyethyl)-AMP = fumarate + AMP [RHEA:16853]

Sub-pathway: formate from 10-formyl-5,6,7,8-tetrahydrofolate
Step 1 of 1: formyltetrahydrofolate deformylase (EC 3.5.1.10). Genes: purU (HGA10_10870, A0A846W4Z8)
  (6R)-10-formyltetrahydrofolate + H2O = (6S)-5,6,7,8-tetrahydrofolate + formate + H(+) [RHEA:19833]
